Organism: Anthoceros agrestis
Source: MapMan bin assignment (PLAZA 5.0)

Component Mic60 (1):
AagrBONN_evm.TU.Sc2ySwM_344.1023

Component Mic10 (2):
AagrBONN_evm.TU.Sc2ySwM_117.1227 AagrBONN_evm.TU.Sc2ySwM_344.525

Component DGS1 (1):
AagrBONN_evm.TU.Sc2ySwM_117.924

MapMan bin: Lipid metabolism > glycerolipid biosynthesis > phosphatidylethanolamine > mitochondrial phosphatidylserine decarboxylation pathway > membrane juxtaposition-dependent route > MICOS complex
Identifier: 5.2.4.3.2.1
Parent bin: Lipid metabolism > glycerolipid biosynthesis > phosphatidylethanolamine > mitochondrial phosphatidylserine decarboxylation pathway > membrane juxtaposition-dependent route
Child terms with annotated genes: Lipid metabolism > glycerolipid biosynthesis > phosphatidylethanolamine > mitochondrial phosphatidylserine decarboxylation pathway > membrane juxtaposition-dependent route > MICOS complex > component Mic60 (1); Lipid metabolism > glycerolipid biosynthesis > phosphatidylethanolamine > mitochondrial phosphatidylserine decarboxylation pathway > membrane juxtaposition-dependent route > MICOS complex > component Mic10 (2); Lipid metabolism > glycerolipid biosynthesis > phosphatidylethanolamine > mitochondrial phosphatidylserine decarboxylation pathway > membrane juxtaposition-dependent route > MICOS complex > component DGS1 (1)
